# Solute transport > carrier-mediated transport > plastidial iron permease (PIC1)

Organism: Oropetium thomaeum
Source: MapMan bin assignment (PLAZA 5.0)

Genes assigned to this bin (2):
- Ot_Chr1_g18425
- Ot_Chr2_g15810

Identifier: 24.2.24
Parent bin: Solute transport > carrier-mediated transport
